Lipoprotein biosynthesis (signal peptide cleavage) in Desulfosoma caldarium

Class: Protein modification. Proteins placed by automatic annotation (unreviewed entries).

Other members. Genes: lspA (EDC27_1141, A0A3N1VGE8)
